# Purine metabolism - Battus philenor (pipe-vine swallowtail)
KEGG pathway bphi00230
Organism: Battus philenor (pipe-vine swallowtail) (Eukaryotes > Animals > Insects > Lepidoptera)
Genes are placed on KEGG's reference pathway by orthology. The organism may not use every step.
Class: Metabolism > Nucleotide metabolism

[Adenine ribonucleotide degradation, AMP => Urate (module M00958, complete in this genome)]
Step 1: AMP => IMP. AMP + H2O <=> IMP + Ammonia (R00181, EC 3.5.4.6). Catalysed by AMP deaminase: 137919969, 137920005.
Step 2: IMP => Inosine. IMP + H2O <=> Inosine + Orthophosphate (R01126, EC 3.1.3.5). Catalysed by 5'-nucleotidase: 137925651, Nt5b (137933670).
Step 3: From the substrate of step 1: AMP => Adenosine. AMP + H2O <=> Adenosine + Orthophosphate (R00183, EC 3.1.3.5). Catalysed by 5'-nucleotidase: 137925651, Nt5b.
Step 4: Adenosine => Inosine. Adenosine + H2O <=> Inosine + Ammonia (R01560, EC 3.5.4.4). Catalysed by adenosine deaminase CECR1: Adgf (137924109), 137924254.
Step 5: Inosine <=> Hypoxanthine. Inosine + Orthophosphate <=> Hypoxanthine + alpha-D-Ribose 1-phosphate (R01863, EC 2.4.2.1). Catalysed by purine-nucleoside phosphorylase: 137919565.
Step 6: Hypoxanthine => Xanthine. Hypoxanthine + NAD+ + H2O <=> Xanthine + NADH + H+ (R01768, EC 1.17.1.4). Catalysed by xanthine dehydrogenase/oxidase: 137925588, 137928575, 137928618, 137928628, 137931205, 137932621, ry (137932635). Alternatively: Hypoxanthine + Oxygen + H2O <=> Xanthine + Hydrogen peroxide (R01769, EC 1.17.3.2). Catalysed by xanthine dehydrogenase/oxidase: 137925588, 137928575, 137928618, 137928628, 137931205, 137932621, ry.
Step 7: Xanthine => Urate. Xanthine + NAD+ + H2O <=> Urate + NADH + H+ (R02103, EC 1.17.1.4). Catalysed by xanthine dehydrogenase/oxidase: 137925588, 137928575, 137928618, 137928628, 137931205, 137932621, ry. Alternatively: Xanthine + H2O + Oxygen <=> Urate + Hydrogen peroxide (R02107, EC 1.17.3.2). Catalysed by xanthine dehydrogenase/oxidase: 137925588, 137928575, 137928618, 137928628, 137931205, 137932621, ry.

[Purine degradation, xanthine => urea (module M00546, complete in this genome)]
Step 1: Xanthine => Urate. Reaction R02103 (137925588, 137928575, 137928618, 137928628, 137931205, 137932621, ry), as in step 7 of module M00958. Alternatively: Reaction R02107 (137925588, 137928575, 137928618, 137928628, 137931205, 137932621, ry), as in step 7 of module M00958.
Step 2: Urate => 5-Hydroxyisourate. Urate + Oxygen + H2O <=> 5-Hydroxyisourate + Hydrogen peroxide (R02106, EC 1.7.3.3). Catalysed by urate oxidase: Uro (137922084).
Step 3: 5-Hydroxyisourate => 5-Hydroxy-2-oxo-4-ureido-2,5-dihydro-1H-imidazole-5-carboxylate. 5-Hydroxyisourate + H2O <=> 5-Hydroxy-2-oxo-4-ureido-2,5-dihydro-1H-imidazole-5-carboxylate (R06601, EC 3.5.2.17). Catalysed by 5-hydroxyisourate hydrolase: 137924649.
Step 4: 5-Hydroxy-2-oxo-4-ureido-2,5-dihydro-1H-imidazole-5-carboxylate => (S)-Allantoin. 5-Hydroxy-2-oxo-4-ureido-2,5-dihydro-1H-imidazole-5-carboxylate <=> (S)-Allantoin + CO2 (R06604, EC 4.1.1.97). Catalysed by 2-oxo-4-hydroxy-4-carboxy-5-ureidoimidazoline decarboxylase: 137928970.
Step 5: (S)-Allantoin <=> Allantoate. (S)-Allantoin + H2O <=> Allantoate (R02425, EC 3.5.2.5). Catalysed by allantoinase: 137930154, 137930263.
Step 6: Allantoate <=> Urea. Allantoate + H2O <=> (S)-Ureidoglycolate + Urea (R02422, EC 3.5.3.4). Catalysed by allantoicase: 137931706.

[Adenine ribonucleotide biosynthesis, IMP => ADP,ATP (module M00049, complete in this genome)]
Step 1: IMP => N6-(1,2-Dicarboxyethyl)-AMP. GTP + IMP + L-Aspartate <=> GDP + Orthophosphate + N6-(1,2-Dicarboxyethyl)-AMP (R01135, EC 6.3.4.4). Catalysed by adenylosuccinate synthase: Adss (137919649).
Step 2: N6-(1,2-Dicarboxyethyl)-AMP => AMP. N6-(1,2-Dicarboxyethyl)-AMP <=> Fumarate + AMP (R01083, EC 4.3.2.2). Catalysed by adenylosuccinate lyase: Adsl (137932501).
Step 3: AMP <=> ADP. ATP + AMP <=> 2 ADP (R00127, EC 2.7.4.3). Catalysed by adenylate kinase: Ak1 (137922275), Ak2 (137926870), 137929447, 137931155; adenylate kinase: Ak6 (137926501). Alternatively: Nucleoside triphosphate + AMP <=> NDP + ADP (R00333, EC 2.7.4.10). Catalysed by nucleoside-triphosphate--adenylate kinase: 137929713.
Step 4: ADP <=> ATP. ATP + NDP <=> ADP + Nucleoside triphosphate (R00331, EC 2.7.4.6). Catalysed by nucleoside-diphosphate kinase: 137918906, 137926706, nmdyn-D7 (137926911), awd (137929441).

[Guanine ribonucleotide biosynthesis, IMP => GDP,GTP (module M00050, complete in this genome)]
Step 1: IMP => Xanthosine 5'-phosphate. IMP + NAD+ + H2O <=> Xanthosine 5'-phosphate + NADH + H+ (R01130, EC 1.1.1.205). Catalysed by IMP dehydrogenase: ras (137928700).
Step 2: Xanthosine 5'-phosphate => GMP. ATP + Xanthosine 5'-phosphate + Ammonia <=> AMP + Diphosphate + GMP (R01230, EC 6.3.5.2). Catalysed by GMP synthase (glutamine-hydrolysing): bur (137918952). Alternatively: ATP + Xanthosine 5'-phosphate + L-Glutamine + H2O <=> AMP + Diphosphate + GMP + L-Glutamate (R01231, EC 6.3.5.2). Catalysed by GMP synthase (glutamine-hydrolysing): bur.
Step 3: GMP <=> GDP. ATP + GMP <=> ADP + GDP (R00332, EC 2.7.4.8). Catalysed by guanylate kinase: 137926741.
Step 4: GDP <=> GTP. ATP + GDP <=> ADP + GTP (R00330, EC 2.7.4.6). Catalysed by nucleoside-diphosphate kinase: 137918906, 137926706, nmdyn-D7, awd.

[Guanine ribonucleotide degradation, GMP => Urate (module M00959, complete in this genome)]
Step 1: GMP => Guanosine. GMP + H2O <=> Guanosine + Orthophosphate (R01227, EC 3.1.3.5). Catalysed by 5'-nucleotidase: 137925651, Nt5b.
Step 2: Guanosine <=> Guanine. Guanosine + Orthophosphate <=> Guanine + alpha-D-Ribose 1-phosphate (R02147, EC 2.4.2.1). Catalysed by purine-nucleoside phosphorylase: 137919565.
Step 3: Guanine => Xanthine. Guanine + H2O <=> Xanthine + Ammonia (R01676, EC 3.5.4.3). Catalysed by guanine deaminase: DhpD (137920432).
Step 4: Xanthine => Urate. Reaction R02103 (137925588, 137928575, 137928618, 137928628, 137931205, 137932621, ry), as in step 7 of module M00958. Alternatively: Reaction R02107 (137925588, 137928575, 137928618, 137928628, 137931205, 137932621, ry), as in step 7 of module M00958.

[Deoxyribonucleotide biosynthesis, ADP/GDP/CDP/UDP => dATP/dGTP/dCTP/dUTP (module M00053, complete in this genome)]
Step 1: ADP => dADP. dADP + Thioredoxin disulfide + H2O <=> Thioredoxin + ADP (R02017, EC 1.17.4.1). Catalysed by ribonucleoside-diphosphate reductase subunit M1: RnrL (137933067); ribonucleoside-diphosphate reductase subunit M2: RnrS (137926791).
Step 2: dADP <=> dATP. ATP + dADP <=> ADP + dATP (R01137, EC 2.7.4.6). Catalysed by nucleoside-diphosphate kinase: 137918906, 137926706, nmdyn-D7, awd.
Step 3: New starting compound: GDP => dGDP. dGDP + Thioredoxin disulfide + H2O <=> GDP + Thioredoxin (R02019, EC 1.17.4.1). Catalysed by ribonucleoside-diphosphate reductase subunit M1: RnrL; ribonucleoside-diphosphate reductase subunit M2: RnrS.
Step 4: dGDP <=> dGTP. ATP + dGDP <=> ADP + dGTP (R01857, EC 2.7.4.6). Catalysed by nucleoside-diphosphate kinase: 137918906, 137926706, nmdyn-D7, awd.
Step 5: New starting compound: CDP => dCDP. dCDP + Thioredoxin disulfide + H2O <=> Thioredoxin + CDP (R02024, EC 1.17.4.1). Catalysed by ribonucleoside-diphosphate reductase subunit M1: RnrL; ribonucleoside-diphosphate reductase subunit M2: RnrS.
Step 6: dCDP => dCTP. ATP + dCDP <=> ADP + dCTP (R02326, EC 2.7.4.6). Catalysed by nucleoside-diphosphate kinase: 137918906, 137926706, nmdyn-D7, awd.
Step 7: New starting compound: UDP => dUDP. dUDP + Thioredoxin disulfide + H2O <=> Thioredoxin + UDP (R02018, EC 1.17.4.1). Catalysed by ribonucleoside-diphosphate reductase subunit M1: RnrL; ribonucleoside-diphosphate reductase subunit M2: RnrS.
Step 8: dUDP => dUTP. ATP + dUDP <=> ADP + dUTP (R02331, EC 2.7.4.6). Catalysed by nucleoside-diphosphate kinase: 137918906, 137926706, nmdyn-D7, awd.

[De novo purine biosynthesis, PRPP + glutamine => IMP (module M00048, partly present)]
Step 1: 5-Phospho-alpha-D-ribose 1-diphosphate + L-Glutamine => 5-Phosphoribosylamine. 5-Phosphoribosylamine + Diphosphate + L-Glutamate <=> L-Glutamine + 5-Phospho-alpha-D-ribose 1-diphosphate + H2O (R01072, EC 2.4.2.14). Catalysed by amidophosphoribosyltransferase: 137929604.
Step 2: 5-Phosphoribosylamine => 5'-Phosphoribosylglycinamide. Reaction R04144. No gene is listed for this step.
Step 3: 5'-Phosphoribosylglycinamide => 5'-Phosphoribosyl-N-formylglycinamide. Reaction R04325 or R06974. No gene is listed for this step.
Step 4: 5'-Phosphoribosyl-N-formylglycinamide => 2-(Formamido)-N1-(5'-phosphoribosyl)acetamidine. ATP + 5'-Phosphoribosyl-N-formylglycinamide + L-Glutamine + H2O <=> ADP + Orthophosphate + 2-(Formamido)-N1-(5'-phosphoribosyl)acetamidine + L-Glutamate (R04463, EC 6.3.5.3). Catalysed by phosphoribosylformylglycinamidine synthase: Pfas (137931294).
Step 5: 2-(Formamido)-N1-(5'-phosphoribosyl)acetamidine => Aminoimidazole ribotide. Reaction R04208. No gene is listed for this step.
Step 6: Aminoimidazole ribotide => 5-Carboxyamino-1-(5-phospho-D-ribosyl)imidazole. Reaction R07404. No gene is listed for this step.
Step 7: 5-Carboxyamino-1-(5-phospho-D-ribosyl)imidazole <=> 1-(5-Phospho-D-ribosyl)-5-amino-4-imidazolecarboxylate. Reaction R07405. No gene is listed for this step.
Alternative to steps 6-7: Aminoimidazole ribotide <=> 1-(5-Phospho-D-ribosyl)-5-amino-4-imidazolecarboxylate. 1-(5-Phospho-D-ribosyl)-5-amino-4-imidazolecarboxylate <=> Aminoimidazole ribotide + CO2 (R04209, EC 4.1.1.21). Catalysed by phosphoribosylaminoimidazole carboxylase / phosphoribosylaminoimidazole-succinocarboxamide synthase: Paics (137929426).
Step 8: 1-(5-Phospho-D-ribosyl)-5-amino-4-imidazolecarboxylate <=> 1-(5'-Phosphoribosyl)-5-amino-4-(N-succinocarboxamide)-imidazole. ATP + 1-(5-Phospho-D-ribosyl)-5-amino-4-imidazolecarboxylate + L-Aspartate <=> ADP + Orthophosphate + 1-(5'-Phosphoribosyl)-5-amino-4-(N-succinocarboxamide)-imidazole (R04591, EC 6.3.2.6). Catalysed by phosphoribosylaminoimidazole carboxylase / phosphoribosylaminoimidazole-succinocarboxamide synthase: Paics.
Step 9: 1-(5'-Phosphoribosyl)-5-amino-4-(N-succinocarboxamide)-imidazole <=> 1-(5'-Phosphoribosyl)-5-amino-4-imidazolecarboxamide. 1-(5'-Phosphoribosyl)-5-amino-4-(N-succinocarboxamide)-imidazole <=> Fumarate + 1-(5'-Phosphoribosyl)-5-amino-4-imidazolecarboxamide (R04559, EC 4.3.2.2). Catalysed by adenylosuccinate lyase: Adsl.
Step 10: 1-(5'-Phosphoribosyl)-5-amino-4-imidazolecarboxamide => 1-(5'-Phosphoribosyl)-5-formamido-4-imidazolecarboxamide. 10-Formyltetrahydrofolate + 1-(5'-Phosphoribosyl)-5-amino-4-imidazolecarboxamide <=> Tetrahydrofolate + 1-(5'-Phosphoribosyl)-5-formamido-4-imidazolecarboxamide (R04560, EC 2.1.2.3). Catalysed by phosphoribosylaminoimidazolecarboxamide formyltransferase / IMP cyclohydrolase: 137931633.
Step 11: 1-(5'-Phosphoribosyl)-5-formamido-4-imidazolecarboxamide <=> IMP. IMP + H2O <=> 1-(5'-Phosphoribosyl)-5-formamido-4-imidazolecarboxamide (R01127, EC 3.5.4.10). Catalysed by phosphoribosylaminoimidazolecarboxamide formyltransferase / IMP cyclohydrolase: 137931633.

[Further reactions]
D-Ribose 5-phosphate => 5-Phospho-alpha-D-ribose 1-diphosphate. ATP + D-Ribose 5-phosphate <=> AMP + 5-Phospho-alpha-D-ribose 1-diphosphate (R01049, EC 2.7.6.1). Catalysed by ribose-phosphate pyrophosphokinase: Prps (137923201), 137923268.
1-(5'-Phosphoribosyl)-5-amino-4-imidazolecarboxamide <=> 5-Amino-4-imidazolecarboxyamide. 1-(5'-Phosphoribosyl)-5-amino-4-imidazolecarboxamide + Diphosphate <=> 5-Amino-4-imidazolecarboxyamide + 5-Phospho-alpha-D-ribose 1-diphosphate (R04378, EC 2.4.2.7). Catalysed by adenine phosphoribosyltransferase: Aprt (137924600).
Adenine <=> Deoxyadenosine. Deoxyadenosine + Orthophosphate <=> Adenine + 2-Deoxy-D-ribose 1-phosphate (R02557, EC 2.4.2.1). Catalysed by purine-nucleoside phosphorylase: 137919565.
Deoxyadenosine => dAMP. ATP + Deoxyadenosine <=> ADP + dAMP (R02089, EC 2.7.1.145). Catalysed by deoxynucleoside kinase: dnk (137926499), 137932423.
dAMP <=> dADP. ATP + dAMP <=> ADP + dADP (R01547, EC 2.7.4.3). Catalysed by adenylate kinase: Ak1, Ak2, 137929447, 137931155; adenylate kinase: Ak6.
dAMP <=> Deoxyadenosine. dAMP + H2O <=> Deoxyadenosine + Orthophosphate (R02088, EC 3.1.3.5, 3.1.3.89). Catalysed by 5'-nucleotidase: 137925651, Nt5b; 5'-deoxynucleotidase: 137926478.
Deoxyadenosine => Deoxyinosine. Deoxyadenosine + H2O <=> Deoxyinosine + Ammonia (R02556, EC 3.5.4.4). Catalysed by adenosine deaminase CECR1: Adgf, 137924254.
Deoxyinosine <=> Hypoxanthine. Deoxyinosine + Orthophosphate <=> Hypoxanthine + 2-Deoxy-D-ribose 1-phosphate (R02748, EC 2.4.2.1). Catalysed by purine-nucleoside phosphorylase: 137919565.
Adenine => 8-Hydroxyadenine. Adenine + NAD+ + H2O <=> 8-Hydroxyadenine + NADH + H+ (R12987, EC 1.17.1.4). Catalysed by xanthine dehydrogenase/oxidase: 137925588, 137928575, 137928618, 137928628, 137931205, 137932621, ry.
8-Hydroxyadenine => 2,8-Dihydroxyadenine. 8-Hydroxyadenine + NAD+ + H2O <=> 2,8-Dihydroxyadenine + NADH + H+ (R12988, EC 1.17.1.4). Catalysed by xanthine dehydrogenase/oxidase: 137925588, 137928575, 137928618, 137928628, 137931205, 137932621, ry.
8-Hydroxyadenine => 2,8-Dihydroxyadenine. 8-Hydroxyadenine + H2O + Oxygen <=> 2,8-Dihydroxyadenine + Hydrogen peroxide (R12990, EC 1.17.3.2). Catalysed by xanthine dehydrogenase/oxidase: 137925588, 137928575, 137928618, 137928628, 137931205, 137932621, ry.
Adenine => 8-Hydroxyadenine. Adenine + H2O + Oxygen <=> 8-Hydroxyadenine + Hydrogen peroxide (R12989, EC 1.17.3.2). Catalysed by xanthine dehydrogenase/oxidase: 137925588, 137928575, 137928618, 137928628, 137931205, 137932621, ry.
AMP <=> Adenine. AMP + Diphosphate <=> Adenine + 5-Phospho-alpha-D-ribose 1-diphosphate (R00190, EC 2.4.2.7). Catalysed by adenine phosphoribosyltransferase: Aprt.
Adenosine <=> AMP. ATP + Adenosine <=> ADP + AMP (R00185, EC 2.7.1.20). Catalysed by adenosine kinase: Adk2 (137918648).
Adenosine <=> Adenine. Adenosine + Orthophosphate <=> Adenine + alpha-D-Ribose 1-phosphate (R01561, EC 2.4.2.1). Catalysed by purine-nucleoside phosphorylase: 137919565.
Xanthosine 5'-phosphate => Xanthosine. Xanthosine 5'-phosphate + H2O <=> Xanthosine + Orthophosphate (R02719, EC 3.1.3.5). Catalysed by 5'-nucleotidase: 137925651, Nt5b.
Xanthosine <=> Xanthine. Xanthosine + Orthophosphate <=> Xanthine + alpha-D-Ribose 1-phosphate (R02297, EC 2.4.2.1). Catalysed by purine-nucleoside phosphorylase: 137919565.
P1,P4-Bis(5'-adenosyl)tetraphosphate => ATP. P1,P4-Bis(5'-adenosyl)tetraphosphate + H2O <=> ATP + AMP (R00184, EC 3.6.1.17). Catalysed by bis(5'-nucleosidyl)-tetraphosphatase: Apf (137921579).
ATP => ADP. ATP + H2O <=> ADP + Orthophosphate (R00086, EC 3.6.1.15). Catalysed by nucleoside-triphosphatase: 137932341.
ATP => 3',5'-Cyclic AMP. ATP <=> 3',5'-Cyclic AMP + Diphosphate (R00089, EC 4.6.1.1). Catalysed by adenylate cyclase: 137927056; adenylate cyclase 1: rut (137930646); adenylate cyclase 2: Ac76E (137919172); adenylate cyclase 3: Ac3 (137922289); adenylate cyclase 5: 137919683; adenylate cyclase 8: 137929410; adenylate cyclase 9: Ac13E (137928749); adenylate cyclase 10: 137921652.
3',5'-Cyclic AMP => AMP. 3',5'-Cyclic AMP + H2O <=> AMP (R00191, EC 3.1.4.17, 3.1.4.53). Catalysed by cAMP-specific phosphodiesterase 4: 137918694, dnc (137931233); dual 3',5'-cyclic-AMP and -GMP phosphodiesterase 11: Pde11 (137919067); calcium/calmodulin-dependent 3',5'-cyclic nucleotide phosphodiesterase: Pde1c (137922359); cGMP-dependent 3',5'-cyclic phosphodiesterase: 137932816; high affinity cAMP-specific and IBMX-insensitive 3',5'-cyclic phosphodiesterase 8: Pde8 (137921656); cAMP and cAMP-inhibited cGMP 3',5'-cyclic phosphodiesterase 10: 137918389.
GMP => IMP. IMP + Ammonia + NADP+ <=> GMP + NADPH + H+ (R01134, EC 1.7.1.7). Catalysed by GMP reductase: 137925385.
GDP => GMP. GDP + H2O <=> GMP + Orthophosphate (R00328, EC 3.6.1.6). Catalysed by ectonucleoside triphosphate diphosphohydrolase 5/6: NTPase (137924169); soluble calcium-activated nucleotidase 1: 137932505.
dGTP => dGMP. dGTP + H2O <=> dGMP + Diphosphate (R01855, EC 3.6.1.-). Catalysed by XTP/dITP diphosphohydrolase: 137922377.
dGMP <=> Deoxyguanosine. dGMP + H2O <=> Deoxyguanosine + Orthophosphate (R01968, EC 3.1.3.5, 3.1.3.89). Catalysed by 5'-nucleotidase: 137925651, Nt5b; 5'-deoxynucleotidase: 137926478.
Deoxyguanosine <=> dGMP. ATP + Deoxyguanosine <=> ADP + dGMP (R01967, EC 2.7.1.145). Catalysed by deoxynucleoside kinase: dnk, 137932423.
dGMP <=> dGDP. ATP + dGMP <=> ADP + dGDP (R02090, EC 2.7.4.8). Catalysed by guanylate kinase: 137926741.
N6-Succino-2-amino-2'-deoxyadenylate => dZMP. N6-Succino-2-amino-2'-deoxyadenylate <=> dZMP + Fumarate (R12851, EC 4.3.2.2). Catalysed by adenylosuccinate lyase: Adsl.
dZMP => dZDP. dZMP + ATP <=> dZDP + ADP (R12852, EC 2.7.4.8). Catalysed by guanylate kinase: 137926741.
dZDP => dZTP. dZDP + ATP <=> dZTP + ADP (R12853, EC 2.7.4.6). Catalysed by nucleoside-diphosphate kinase: 137918906, 137926706, nmdyn-D7, awd.
Deoxyguanosine <=> Guanine. Deoxyguanosine + Orthophosphate <=> Guanine + 2-Deoxy-D-ribose 1-phosphate (R01969, EC 2.4.2.1). Catalysed by purine-nucleoside phosphorylase: 137919565.
Guanosine 3'-diphosphate 5'-triphosphate <=> Guanosine 3',5'-bis(diphosphate). Guanosine 3'-diphosphate 5'-triphosphate + H2O <=> Guanosine 3',5'-bis(diphosphate) + Orthophosphate (R03409, EC 3.6.1.11). Catalysed by exopolyphosphatase: pn (137927477).
GTP => 3',5'-Cyclic GMP. GTP <=> 3',5'-Cyclic GMP + Diphosphate (R00434, EC 4.6.1.1, 4.6.1.2). Catalysed by adenylate cyclase: 137927056; guanylate cyclase, other: 137924567, Gyc88E (137925979), 137930647, 137932345; adenylate cyclase 1: rut; adenylate cyclase 2: Ac76E; adenylate cyclase 3: Ac3; adenylate cyclase 5: 137919683; adenylate cyclase 8: 137929410; adenylate cyclase 9: Ac13E; adenylate cyclase 10: 137921652; guanylate cyclase soluble subunit alpha: Gycalpha99B (137923759); guanylate cyclase soluble subunit beta: Gycbeta100B (137923731); guanylate cyclase 2F: 137929949; atrial natriuretic peptide receptor 1: Gcy (137920494), 137921641.
3',5'-Cyclic GMP => GMP. 3',5'-Cyclic GMP + H2O <=> GMP (R01234, EC 3.1.4.17, 3.1.4.35). Catalysed by dual 3',5'-cyclic-AMP and -GMP phosphodiesterase 11: Pde11; calcium/calmodulin-dependent 3',5'-cyclic nucleotide phosphodiesterase: Pde1c; retinal rod rhodopsin-sensitive cGMP 3',5'-cyclic phosphodiesterase subunit delta: PrBP (137928693); cGMP-specific 3',5'-cyclic phosphodiesterase, invertebrate: 137925879; cGMP-dependent 3',5'-cyclic phosphodiesterase: 137932816; cAMP and cAMP-inhibited cGMP 3',5'-cyclic phosphodiesterase 10: 137918389.
GTP => P1,P4-Bis(5'-guanosyl) tetraphosphate. P1,P4-Bis(5'-guanosyl) tetraphosphate + H2O <=> GTP + GMP (R01232, EC 3.6.1.17). Catalysed by bis(5'-nucleosidyl)-tetraphosphatase: Apf.
IDP <=> ITP. ATP + IDP <=> ADP + ITP (R00722, EC 2.7.4.6). Catalysed by nucleoside-diphosphate kinase: 137918906, 137926706, nmdyn-D7, awd.
ITP => IMP. ITP + H2O <=> IMP + Diphosphate (R00720, EC 3.6.1.66). Catalysed by XTP/dITP diphosphohydrolase: 137922377.
IDP => IMP. IDP + H2O <=> IMP + Orthophosphate (R00961, EC 3.6.1.6). Catalysed by ectonucleoside triphosphate diphosphohydrolase 5/6: NTPase; soluble calcium-activated nucleotidase 1: 137932505.
ADP-ribose => D-Ribose 5-phosphate. ADP-ribose + H2O <=> AMP + D-Ribose 5-phosphate (R01054, EC 3.6.1.13). Catalysed by ADP-ribose diphosphatase: 137933624.
alpha-D-Ribose 1-phosphate <=> D-Ribose 5-phosphate (R01057, EC 5.4.2.2, 5.4.2.7). Catalysed by phosphoglucomutase: Pgm1 (137918688); phosphoglucomutase / phosphopentomutase: Pgm2a (137932702).
P1,P4-Bis(5'-xanthosyl) tetraphosphate => XTP. P1,P4-Bis(5'-xanthosyl) tetraphosphate + H2O <=> XTP + Xanthosine 5'-phosphate (R02805, EC 3.6.1.17). Catalysed by bis(5'-nucleosidyl)-tetraphosphatase: Apf.
XTP => Xanthosine 5'-phosphate. XTP + H2O <=> Xanthosine 5'-phosphate + Diphosphate (R02720, EC 3.6.1.66). Catalysed by XTP/dITP diphosphohydrolase: 137922377.
dIDP <=> dITP. ATP + dIDP <=> ADP + dITP (R03530, EC 2.7.4.6). Catalysed by nucleoside-diphosphate kinase: 137918906, 137926706, nmdyn-D7, awd.
dITP => 2'-Deoxyinosine 5'-phosphate. dITP + H2O <=> 2'-Deoxyinosine 5'-phosphate + Diphosphate (R03531, EC 3.6.1.66). Catalysed by XTP/dITP diphosphohydrolase: 137922377.
Sulfate => Adenylyl sulfate. ATP + Sulfate <=> Diphosphate + Adenylyl sulfate (R00529, EC 2.7.7.4). Catalysed by 3'-phosphoadenosine 5'-phosphosulfate synthase: Papss (137931317).
Adenylyl sulfate => 3'-Phosphoadenylyl sulfate. ATP + Adenylyl sulfate <=> ADP + 3'-Phosphoadenylyl sulfate (R00509, EC 2.7.1.25). Catalysed by 3'-phosphoadenosine 5'-phosphosulfate synthase: Papss.

[Modules complete in this genome]
Adenine ribonucleotide biosynthesis, IMP => ADP,ATP (M00049)
Guanine ribonucleotide biosynthesis, IMP => GDP,GTP (M00050)
Deoxyribonucleotide biosynthesis, ADP/GDP/CDP/UDP => dATP/dGTP/dCTP/dUTP (M00053)
PRPP biosynthesis, ribose-5P => PRPP (M00005)
Purine degradation, xanthine => urea (M00546)
Guanine ribonucleotide degradation, GMP => Urate (M00959)
Adenine ribonucleotide degradation, AMP => Urate (M00958)
